EMBL GEMs Gulosibacter molinativorax DSM 13485: Nucleotide Metabolism
Organism: Gulosibacter molinativorax DSM 13485
4 reactions and 4 genes.
The model file names no subsystems; reactions are grouped by the subsystem or pathway that their identifiers have in BiGG, VMH, KEGG or MetaCyc, so a group may be only a fragment of its pathway.

1. Adenylate kinase (Inorganic triphosphate) (ADK2), EC 2.7.4.3
   AMP + Inorganic triphosphate <-> ADP + Diphosphate  (cytosol)
   Genes: WP_035731764.1

2. CMP deaminase (CMPDAi), EC 3.5.4.12
   CMP + H+ + H2O -> Ammonium + UMP  (cytosol)
   Genes: WP_026936911.1

3. CTP synthase  NH3 (CTPS1), EC 6.3.4.2
   ATP + Ammonium + UTP -> ADP + CTP + 2 H+ + Phosphate  (cytosol)
   Genes: WP_026937919.1

4. 5-Methylcytosine aminohydrolase (MCSNAH), EC 3.5.4.1
   H+ + H2O + 5-Methylcytosine <-> Ammonium + Thymine  (cytosol)
   Genes: WP_026937518.1